1-deoxy-D-xylulose 5-phosphate biosynthesis in Microbacterium halimionae

Class: Metabolic intermediate biosynthesis. Proteins placed by automatic annotation (unreviewed entries).

Sub-pathway: 1-deoxy-D-xylulose 5-phosphate from D-glyceraldehyde 3-phosphate and pyruvate
Step 1 of 1: 1-deoxy-D-xylulose-5-phosphate synthase (EC 2.2.1.7). Genes: dxs (FHX48_001153, A0A7W3JNH1)
  D-glyceraldehyde 3-phosphate + pyruvate + H(+) = 1-deoxy-D-xylulose 5-phosphate + CO2 [RHEA:12605]
